Target: Dgka
Organism: Rattus norvegicus (translated from human by orthology)
Evidence: text mining, prediction, high-throughput screens or automatic expansion of pathway diagrams; not curated as such by hand
Identifier: A0A8I6G415

Text-mined or predicted regulation:
1. Abl1 acts on Dgka [REACH, Sparser; PMID 23582058, 23847619, 24708409]
2. Hgf (Hepatocyte growth factor) acts on Dgka [REACH; PMID 17700527]
3. A6K6Z2 induces transcription of Dgka [ExTRI; PMID 22890845]
4. Transcription factors without a cited paper, each regulates transcription of Dgka: A0A8I5ZMQ8 [ENCODE-proximal, PAZAR, DoRothEA confidence D]; A0A8I6AE94 [ReMap, DoRothEA confidence D]; Egr1, Esr1, Ets1, Runx1, Tfap2c [PAZAR, DoRothEA confidence D]; Tp53 [RegNetwork, TRED, DoRothEA confidence D]